Sirt3
Organism: Mus musculus (translated from human by orthology)
Evidence: text mining, prediction, high-throughput screens or automatic expansion of pathway diagrams; not curated as such by hand
Identifier: Q8R104
Protein name: NAD-dependent protein deacetylase sirtuin-3

Text-mined or predicted regulation:
Esrra (Steroid hormone receptor ERR1) induces transcription of Sirt3 [GEREDB; PMID 20661474]
Foxo3 (Forkhead box protein O3) induces transcription of Sirt3 [ExTRI; PMID 24339251]
Transcription factors without a cited paper, each regulates transcription of Sirt3: Cebpa, E2f1, Hnf4a [PAZAR, DoRothEA confidence D]; Egr1 [ENCODE-proximal, PAZAR, DoRothEA confidence D]